Pinene, camphor and geraniol degradation - Cellulomonas fengjieae
KEGG pathway cfen00907
Organism: Cellulomonas fengjieae (Prokaryotes > Bacteria > Actinomycetota > Cellulomonas)
The steps and any description are KEGG's general ones. This genome's genes are matched to them by orthology.
Class: Metabolism > Metabolism of terpenoids and polyketides

Reactions
7-Methyl-3-oxo-6-octenoyl-CoA => 5-Methylhex-4-enoyl-CoA. 7-Methyl-3-oxo-6-octenoyl-CoA + CoA <=> 5-Methylhex-4-enoyl-CoA + Acetyl-CoA (R08091, EC 2.3.1.16). Catalysed by acetyl-CoA acyltransferase: KG102_10020.
5-Methyl-3-oxo-4-hexenoyl-CoA => 3-Methylcrotonyl-CoA. 5-Methyl-3-oxo-4-hexenoyl-CoA + CoA <=> 3-Methylcrotonyl-CoA + Acetyl-CoA (R08095, EC 2.3.1.16). Catalysed by acetyl-CoA acyltransferase: KG102_10020.
